A KEGG organism pathway
Organism: Vibrio neptunius (Prokaryotes > Bacteria > other Gammaproteobacteria > Vibrio)
Derived from the reference map by orthology, which does not show that the pathway is active here.

[Reactions]
- D-Glucose 1-phosphate => dTDP-glucose. dTTP + D-Glucose 1-phosphate <=> Diphosphate + dTDP-glucose (R02328, EC 2.7.7.24). Catalysed by glucose-1-phosphate thymidylyltransferase: rfbA (KW548_01175).
- dTDP-glucose => dTDP-4-oxo-6-deoxy-D-glucose. dTDP-glucose <=> dTDP-4-oxo-6-deoxy-D-glucose + H2O (R06513, EC 4.2.1.46). Catalysed by dTDP-glucose 4,6-dehydratase: rfbB (KW548_01180).

[Compounds on the reference map, across all species]
D-Glucose 1-phosphate; dTDP-glucose; dTDP-4-amino-4,6-dideoxy-D-glucose; Acarbose; dTDP-4-oxo-6-deoxy-D-glucose; Validamycin A; 2-epi-5-epi-Valiolone; 2-epi-5-epi-Valiolone 7-phosphate; 5-epi-Valiolone 7-phosphate; 5-epi-Valiolone; 2-Keto-5-epi-valiolone; Valienone; Valienone 7-phosphate; Salbostatin; Cetoniacytone A; Validoxylamine A; alpha-D-Sedoheptulopyranose 7-phosphate; Acarbose 7IV-phosphate; 5-epi-Valiolol 7-phosphate; 1-epi-Valienol 7-phosphate; 1,7-Diphospho-1-epi-valienol; NDP-1-epi-valienol 7-phosphate; dTDP-acarviose-7-phosphate; 1-epi-Valienol 1-phosphate; NDP-1-epi-valienol; Salbostatin 6'-phosphate; Validamine 7-phosphate; Validone 7-phosphate; Validoxylamine A 7'-phosphate; 2-Amino-5-epi-valiolone; 2-Aminovalienone; Cetoniacytone B; Validamycin B; Valienol 1-phosphate; GDP-valienol; Valienol 7-phosphate

This pathway is Acarbose and validamycin biosynthesis - Vibrio neptunius.
KEGG pathway vnp00525
Class: Metabolism > Biosynthesis of other secondary metabolites

[Related pathways]
- Pentose phosphate pathway; Amino sugar and nucleotide sugar metabolism
